Entner-Doudoroff pathway in Salinigranum rubrum GX10

Genome GCF_002906575.1 (Euryarchaeota); 1 of 1 orthologous groups present.

- Eda, 2-keto-3-deoxy-6-phosphogluconate aldolase (COG0800; EC 4.1.2.14): C2R22_RS00830 (WP_103423887.1, 215 aa), C2R22_RS06545 (WP_103425048.1, 217 aa)
  2-dehydro-3-deoxy-6-phospho-D-gluconate = D-glyceraldehyde 3-phosphate + pyruvate
